# Coenzyme metabolism > biotin biosynthesis > bifunctional diaminopelargonic acid (DAPA) aminotransferase and dethiobiotin synthetase

Organism: Vaccinium macrocarpon
Source: MapMan bin assignment (PLAZA 5.0)

Genes assigned to this bin (1):
- vmacro13109

Identifier: 7.6.2
Parent bin: Coenzyme metabolism > biotin biosynthesis
